Organism: Rattus norvegicus (translated from human by orthology)
Evidence: text mining, prediction, high-throughput screens or automatic expansion of pathway diagrams; not curated as such by hand

Text-mined or predicted regulation:
Transcription factors without a cited paper, each regulates transcription of [this gene product]: A0A8I5ZMQ8, Egr1, Zfp263 [PAZAR, DoRothEA confidence D]

Target: Mas1
Identifier: P12526
Protein name: Proto-oncogene Mas